L-cysteine biosynthesis in Actinacidiphila guanduensis

Class: Amino-acid biosynthesis. Proteins placed by automatic annotation (unreviewed entries).

Sub-pathway: L-cysteine from L-homocysteine and L-serine
Step 1 of 2: cystathionine beta-synthase (EC 4.2.1.22). Genes: SAMN05216259_10653 (A0A1H0EVU8)
  L-homocysteine + L-serine = L,L-cystathionine + H2O [RHEA:10112]
